Gut microbiome atlas model msp_1460: D-Glutamine and D-glutamate metabolism
Organism: Clostridia bacterium CIM:MAG 611 (metagenomic species pangenome msp_1460)
3 reactions.
The model file names no subsystems; reactions are grouped by the subsystem or pathway that their identifiers have in BiGG, VMH, KEGG or MetaCyc, so a group may be only a fragment of its pathway.

- L-Glutamate <=> D-Glutamate in the cytosol. L-Glutamate racemase (EC 5.1.1.3), no gene assigned.
- ATP + D-Glutamate + UDP-N-acetylmuramoyl-L-alanine => ADP + Phosphate + H+ + UDP-N-acetylmuramoyl-L-alanyl-D-glutamate in the cytosol. UDP-N-acetylmuramoyl-L-alanine:D-glutamate ligase(ADP-forming) (EC 6.3.2.9), no gene assigned.
- ATP + L-Alanine + UDP-MurNAc => ADP + Phosphate + H+ + UDP-N-acetylmuramoyl-L-alanine in the cytosol. UDP-N-acetylmuramate:L-alanine ligase (ADP-forming) (EC 6.3.2.8), no gene assigned.